Pyridoxal 5'-phosphate salvage in Blastomyces silverae

Class: Cofactor metabolism. Proteins placed by automatic annotation (unreviewed entries).

Other members. Genes: EMPG_17434 (A0A0H1B7K9)
